Pathway: Glycolysis / Gluconeogenesis - Cobetia marina
KEGG pathway cmai00010
Organism: Cobetia marina (Prokaryotes > Bacteria > other Gammaproteobacteria > Cobetia)
The steps and any description are KEGG's general ones. This genome's genes are matched to them by orthology.
Class: Metabolism > Carbohydrate metabolism

[Glycolysis (Embden-Meyerhof pathway), glucose => pyruvate (module M00001, complete in this genome)]
1. alpha-D-Glucose => alpha-D-Glucose 6-phosphate. ATP + alpha-D-Glucose <=> ADP + alpha-D-Glucose 6-phosphate (R01786, EC 2.7.1.2). Catalysed by glucokinase: BFX80_04005.
2. alpha-D-Glucose 6-phosphate <=> D-Fructose 6-phosphate (R13199, EC 5.3.1.9). Catalysed by glucose-6-phosphate isomerase: BFX80_05730, BFX80_03995.
3. D-Fructose 6-phosphate => D-Fructose 1,6-bisphosphate. ATP + D-Fructose 6-phosphate <=> ADP + D-Fructose 1,6-bisphosphate (R00756, EC 2.7.1.11). Catalysed by ATP-dependent phosphofructokinase / diphosphate-dependent phosphofructokinase: BFX80_13070.
4. D-Fructose 1,6-bisphosphate <=> Glycerone phosphate + D-Glyceraldehyde 3-phosphate (R01068, EC 4.1.2.13). Catalysed by fructose-bisphosphate aldolase, class II: BFX80_00365.
5. Glycerone phosphate <=> D-Glyceraldehyde 3-phosphate. D-Glyceraldehyde 3-phosphate <=> Glycerone phosphate (R01015, EC 5.3.1.1). Catalysed by triosephosphate isomerase (TIM): BFX80_16465.
6. D-Glyceraldehyde 3-phosphate <=> 3-Phospho-D-glyceroyl phosphate. D-Glyceraldehyde 3-phosphate + Orthophosphate + NAD+ <=> 3-Phospho-D-glyceroyl phosphate + NADH + H+ (R01061, EC 1.2.1.12). Catalysed by glyceraldehyde 3-phosphate dehydrogenase (phosphorylating): BFX80_04015, BFX80_12870.
7. 3-Phospho-D-glyceroyl phosphate <=> 3-Phospho-D-glycerate. ATP + 3-Phospho-D-glycerate <=> ADP + 3-Phospho-D-glyceroyl phosphate (R01512, EC 2.7.2.3). Catalysed by phosphoglycerate kinase: BFX80_00370.
8. 3-Phospho-D-glycerate <=> 2-Phospho-D-glycerate. 2-Phospho-D-glycerate <=> 3-Phospho-D-glycerate (R01518, EC 5.4.2.12). Catalysed by 2,3-bisphosphoglycerate-independent phosphoglycerate mutase: BFX80_17010.
9. 2-Phospho-D-glycerate <=> Phosphoenolpyruvate. 2-Phospho-D-glycerate <=> Phosphoenolpyruvate + H2O (R00658, EC 4.2.1.11). Catalysed by enolase 1/2/3: BFX80_01910.
10. Phosphoenolpyruvate => Pyruvate. ATP + Pyruvate <=> ADP + Phosphoenolpyruvate (R00200, EC 2.7.1.40). Catalysed by pyruvate kinase: BFX80_12930.

[Pyruvate oxidation, pyruvate => acetyl-CoA (module M00307, complete in this genome)]
1. Pyruvate + Thiamin diphosphate => 2-(alpha-Hydroxyethyl)thiamine diphosphate. Pyruvate + Thiamin diphosphate <=> 2-(alpha-Hydroxyethyl)thiamine diphosphate + CO2 (R00014, EC 1.2.4.1). Catalysed by pyruvate dehydrogenase E1 component: BFX80_02495.
2. 2-(alpha-Hydroxyethyl)thiamine diphosphate + Enzyme N6-(lipoyl)lysine <=> [Dihydrolipoyllysine-residue acetyltransferase] S-acetyldihydrolipoyllysine + Thiamin diphosphate (R03270, EC 1.2.4.1). Catalysed by pyruvate dehydrogenase E1 component: BFX80_02495.
3. [Dihydrolipoyllysine-residue acetyltransferase] S-acetyldihydrolipoyllysine <=> Acetyl-CoA + Enzyme N6-(dihydrolipoyl)lysine. Acetyl-CoA + Enzyme N6-(dihydrolipoyl)lysine <=> CoA + [Dihydrolipoyllysine-residue acetyltransferase] S-acetyldihydrolipoyllysine (R02569, EC 2.3.1.12). Catalysed by pyruvate dehydrogenase E2 component (dihydrolipoyllysine-residue acetyltransferase): BFX80_02500.
  Alternative to steps 1-3: Pyruvate => Acetyl-CoA. Pyruvate + CoA + NAD+ <=> Acetyl-CoA + CO2 + NADH + H+ (R00209, EC 1.2.1.104). Catalysed by pyruvate dehydrogenase E1 component: BFX80_02495; dihydrolipoyl dehydrogenase: BFX80_14570, BFX80_11455; pyruvate dehydrogenase E2 component (dihydrolipoyllysine-residue acetyltransferase): BFX80_02500.
4. Enzyme N6-(dihydrolipoyl)lysine <=> Enzyme N6-(lipoyl)lysine. Enzyme N6-(dihydrolipoyl)lysine + NAD+ <=> Enzyme N6-(lipoyl)lysine + NADH + H+ (R07618, EC 1.8.1.4). Catalysed by dihydrolipoyl dehydrogenase: BFX80_14570, BFX80_11455.

[Further reactions]
  Oxaloacetate => Phosphoenolpyruvate. ATP + Oxaloacetate <=> ADP + Phosphoenolpyruvate + CO2 (R00341, EC 4.1.1.49). Catalysed by phosphoenolpyruvate carboxykinase (ATP): BFX80_04400.
  beta-D-Glucose => beta-D-Glucose 6-phosphate. ATP + beta-D-Glucose <=> ADP + beta-D-Glucose 6-phosphate (R01600, EC 2.7.1.2). Catalysed by glucokinase: BFX80_04005.
  alpha-D-Glucose 6-phosphate <=> beta-D-Glucose 6-phosphate (R02739, EC 5.1.3.15, 5.3.1.9). Catalysed by glucose-6-phosphate 1-epimerase: BFX80_04000; glucose-6-phosphate isomerase: BFX80_05730, BFX80_03995.
  alpha-D-Glucose 6-phosphate <=> beta-D-Fructose 6-phosphate (R02740, EC 5.3.1.9). Catalysed by glucose-6-phosphate isomerase: BFX80_05730, BFX80_03995.
  D-Fructose 6-phosphate <=> D-Fructose 1,6-bisphosphate. Diphosphate + D-Fructose 6-phosphate <=> Orthophosphate + D-Fructose 1,6-bisphosphate (R00764, EC 2.7.1.90). Catalysed by ATP-dependent phosphofructokinase / diphosphate-dependent phosphofructokinase: BFX80_13070.
  Pyruvate <=> Phosphoenolpyruvate. ATP + Pyruvate + H2O <=> AMP + Phosphoenolpyruvate + Orthophosphate (R00199, EC 2.7.9.2). Catalysed by pyruvate, water dikinase: BFX80_04800.
  Acetate => Acetyl-CoA. ATP + Acetate + CoA <=> AMP + Diphosphate + Acetyl-CoA (R00235, EC 6.2.1.1). Catalysed by acetyl-CoA synthetase: BFX80_14360, BFX80_02550.
  Acetaldehyde <=> Acetate. Acetaldehyde + NAD+ + H2O <=> Acetate + NADH + H+ (R00710, EC 1.2.1.3). Catalysed by aldehyde dehydrogenase (NAD+): BFX80_09920, BFX80_10625, BFX80_06960.
  Acetaldehyde <=> Acetate. Acetaldehyde + NADP+ + H2O <=> Acetate + NADPH + H+ (R00711, EC 1.2.1.-). Catalysed by aldehyde dehydrogenase: BFX80_14710.
  Ethanol <=> Acetaldehyde. Ethanol + NADP+ <=> Acetaldehyde + NADPH + H+ (R00746, EC 1.1.1.2). Catalysed by alcohol dehydrogenase (NADP+): BFX80_07800.
  Ethanol <=> Acetaldehyde. Ethanol + NAD+ <=> Acetaldehyde + NADH + H+ (R00754, EC 1.1.1.1). Catalysed by S-(hydroxymethyl)glutathione dehydrogenase / alcohol dehydrogenase: BFX80_15050; alcohol dehydrogenase, propanol-preferring: BFX80_14705.
  D-Glucose 1-phosphate <=> alpha-D-Glucose 6-phosphate (R00959, EC 5.4.2.2). Catalysed by phosphomannomutase / phosphoglucomutase: BFX80_01475.

[Modules complete in this genome]
  Glycolysis, core module involving three-carbon compounds (M00002)
  Glycolysis (Embden-Meyerhof pathway), glucose => pyruvate (M00001)
  Pyruvate oxidation, pyruvate => acetyl-CoA (M00307)
